Organism: Oceanobacillus zhaokaii. Proteins placed by automatic annotation (unreviewed entries).

Sub-pathway: S-methyl-5-thio-alpha-D-ribose 1-phosphate from S-methyl-5'-thioadenosine (hydrolase route)
Step 1 of 2: adenosylhomocysteine nucleosidase (EC 3.2.2.9); methylthioadenosine nucleosidase (EC 3.2.2.16). Genes: mtnN (CUC15_11610, A0A345PHP8)
  S-methyl-5'-thioadenosine + H2O = 5-(methylsulfanyl)-D-ribose + adenine [RHEA:13617]
  5'-deoxyadenosine + H2O = 5-deoxy-D-ribose + adenine [RHEA:29859]
  S-adenosyl-L-homocysteine + H2O = S-(5-deoxy-D-ribos-5-yl)-L-homocysteine + adenine [RHEA:17805]

Pathway: L-methionine biosynthesis via salvage pathway (amino-acid biosynthesis) in Oceanobacillus zhaokaii.
